# Fatty acid elongation - Sturnus vulgaris (common starling)
KEGG pathway svg00062
Organism: Sturnus vulgaris (common starling) (Eukaryotes > Animals > Birds > Passeriformes)
Projected from a reference pathway through KEGG orthologs, so not all of it need apply to this organism.
Class: Metabolism > Lipid metabolism

## Fatty acid elongation in mitochondria (module M00085, complete in this genome)
Step 1: Acyl-CoA + Acetyl-CoA => 3-Oxoacyl-CoA. Acyl-CoA + Acetyl-CoA <=> CoA + 3-Oxoacyl-CoA (R00391, EC 2.3.1.16). Catalysed by acetyl-CoA acyltransferase 2: ACAA2 (106865053); acetyl-CoA acyltransferase: HADHB (106860388).
Step 2: 3-Oxoacyl-CoA <=> (3S)-3-Hydroxyacyl-CoA. (3S)-3-Hydroxyacyl-CoA + NAD+ <=> 3-Oxoacyl-CoA + NADH + H+ (R01778, EC 1.1.1.211, 1.1.1.35). Catalysed by 3-hydroxyacyl-CoA dehydrogenase: HADH (106854402); enoyl-CoA hydratase / long-chain 3-hydroxyacyl-CoA dehydrogenase: HADHA (106860387).
Step 3: (3S)-3-Hydroxyacyl-CoA <=> trans-2,3-Dehydroacyl-CoA. (3S)-3-Hydroxyacyl-CoA <=> trans-2,3-Dehydroacyl-CoA + H2O (R02685, EC 4.2.1.17). Catalysed by enoyl-CoA hydratase: ECHS1 (106856737); enoyl-CoA hydratase / long-chain 3-hydroxyacyl-CoA dehydrogenase: HADHA.
Step 4: trans-2,3-Dehydroacyl-CoA => Acyl-CoA. Acyl-CoA + NADP+ <=> trans-2,3-Dehydroacyl-CoA + NADPH + H+ (R07162, EC 1.3.1.38). Catalysed by mitochondrial enoyl-[acyl-carrier protein] reductase / trans-2-enoyl-CoA reductase: MECR (106859998).
Step 5: From the substrate of step 1: Butanoyl-CoA + Acetyl-CoA => 3-Oxohexanoyl-CoA. Acetyl-CoA + Butanoyl-CoA <=> CoA + 3-Oxohexanoyl-CoA (R01177, EC 2.3.1.16). Catalysed by acetyl-CoA acyltransferase 2: ACAA2; acetyl-CoA acyltransferase: HADHB.
Step 6: 3-Oxohexanoyl-CoA <=> (S)-Hydroxyhexanoyl-CoA. (S)-Hydroxyhexanoyl-CoA + NAD+ <=> 3-Oxohexanoyl-CoA + NADH + H+ (R04748, EC 1.1.1.211, 1.1.1.35). Catalysed by 3-hydroxyacyl-CoA dehydrogenase: HADH; enoyl-CoA hydratase / long-chain 3-hydroxyacyl-CoA dehydrogenase: HADHA.
Step 7: (S)-Hydroxyhexanoyl-CoA <=> trans-Hex-2-enoyl-CoA. (S)-Hydroxyhexanoyl-CoA <=> trans-Hex-2-enoyl-CoA + H2O (R04749, EC 4.2.1.17). Catalysed by enoyl-CoA hydratase: ECHS1; enoyl-CoA hydratase / long-chain 3-hydroxyacyl-CoA dehydrogenase: HADHA.
Step 8: trans-Hex-2-enoyl-CoA => Hexanoyl-CoA. trans-Hex-2-enoyl-CoA + NADPH + H+ <=> Hexanoyl-CoA + NADP+ (R06985, EC 1.3.1.38). Catalysed by mitochondrial enoyl-[acyl-carrier protein] reductase / trans-2-enoyl-CoA reductase: MECR.
Step 9: Hexanoyl-CoA + Acetyl-CoA => 3-Oxooctanoyl-CoA. Hexanoyl-CoA + Acetyl-CoA <=> CoA + 3-Oxooctanoyl-CoA (R04747, EC 2.3.1.16). Catalysed by acetyl-CoA acyltransferase 2: ACAA2; acetyl-CoA acyltransferase: HADHB.
Step 10: 3-Oxooctanoyl-CoA <=> (S)-3-Hydroxyoctanoyl-CoA. (S)-3-Hydroxyoctanoyl-CoA + NAD+ <=> 3-Oxooctanoyl-CoA + NADH + H+ (R04745, EC 1.1.1.211, 1.1.1.35). Catalysed by 3-hydroxyacyl-CoA dehydrogenase: HADH; enoyl-CoA hydratase / long-chain 3-hydroxyacyl-CoA dehydrogenase: HADHA.
Step 11: (S)-3-Hydroxyoctanoyl-CoA <=> trans-Oct-2-enoyl-CoA. (S)-3-Hydroxyoctanoyl-CoA <=> trans-Oct-2-enoyl-CoA + H2O (R04746, EC 4.2.1.17). Catalysed by enoyl-CoA hydratase: ECHS1; enoyl-CoA hydratase / long-chain 3-hydroxyacyl-CoA dehydrogenase: HADHA.
Step 12: trans-Oct-2-enoyl-CoA => Octanoyl-CoA. Octanoyl-CoA + NADP+ <=> trans-Oct-2-enoyl-CoA + NADPH + H+ (R03776, EC 1.3.1.38). Catalysed by mitochondrial enoyl-[acyl-carrier protein] reductase / trans-2-enoyl-CoA reductase: MECR.
Step 13: Octanoyl-CoA + Acetyl-CoA => 3-Oxodecanoyl-CoA. Octanoyl-CoA + Acetyl-CoA <=> CoA + 3-Oxodecanoyl-CoA (R03778, EC 2.3.1.16). Catalysed by acetyl-CoA acyltransferase 2: ACAA2; acetyl-CoA acyltransferase: HADHB.
Step 14: 3-Oxodecanoyl-CoA <=> (S)-Hydroxydecanoyl-CoA. (S)-Hydroxydecanoyl-CoA + NAD+ <=> 3-Oxodecanoyl-CoA + NADH + H+ (R04743, EC 1.1.1.211, 1.1.1.35). Catalysed by 3-hydroxyacyl-CoA dehydrogenase: HADH; enoyl-CoA hydratase / long-chain 3-hydroxyacyl-CoA dehydrogenase: HADHA.
Step 15: (S)-Hydroxydecanoyl-CoA <=> trans-Dec-2-enoyl-CoA. (S)-Hydroxydecanoyl-CoA <=> trans-Dec-2-enoyl-CoA + H2O (R04744, EC 4.2.1.17). Catalysed by enoyl-CoA hydratase: ECHS1; enoyl-CoA hydratase / long-chain 3-hydroxyacyl-CoA dehydrogenase: HADHA.
Step 16: trans-Dec-2-enoyl-CoA => Decanoyl-CoA. Decanoyl-CoA + NADP+ <=> trans-Dec-2-enoyl-CoA + NADPH + H+ (R04753, EC 1.3.1.38). Catalysed by mitochondrial enoyl-[acyl-carrier protein] reductase / trans-2-enoyl-CoA reductase: MECR.
Step 17: Decanoyl-CoA + Acetyl-CoA => 3-Oxododecanoyl-CoA. Decanoyl-CoA + Acetyl-CoA <=> CoA + 3-Oxododecanoyl-CoA (R04742, EC 2.3.1.16). Catalysed by acetyl-CoA acyltransferase 2: ACAA2; acetyl-CoA acyltransferase: HADHB.
Step 18: 3-Oxododecanoyl-CoA <=> (S)-3-Hydroxydodecanoyl-CoA. (S)-3-Hydroxydodecanoyl-CoA + NAD+ <=> 3-Oxododecanoyl-CoA + NADH + H+ (R04741, EC 1.1.1.211, 1.1.1.35). Catalysed by 3-hydroxyacyl-CoA dehydrogenase: HADH; enoyl-CoA hydratase / long-chain 3-hydroxyacyl-CoA dehydrogenase: HADHA.
Step 19: (S)-3-Hydroxydodecanoyl-CoA <=> 2-trans-Dodecenoyl-CoA. (S)-3-Hydroxydodecanoyl-CoA <=> 2-trans-Dodecenoyl-CoA + H2O (R04170, EC 4.2.1.17). Catalysed by enoyl-CoA hydratase: ECHS1; enoyl-CoA hydratase / long-chain 3-hydroxyacyl-CoA dehydrogenase: HADHA.
Step 20: 2-trans-Dodecenoyl-CoA => Lauroyl-CoA. Lauroyl-CoA + NADP+ <=> 2-trans-Dodecenoyl-CoA + NADPH + H+ (R03856, EC 1.3.1.38). Catalysed by mitochondrial enoyl-[acyl-carrier protein] reductase / trans-2-enoyl-CoA reductase: MECR.
Step 21: Lauroyl-CoA + Acetyl-CoA => 3-Oxotetradecanoyl-CoA. Lauroyl-CoA + Acetyl-CoA <=> CoA + 3-Oxotetradecanoyl-CoA (R03858, EC 2.3.1.16). Catalysed by acetyl-CoA acyltransferase 2: ACAA2; acetyl-CoA acyltransferase: HADHB.
Step 22: 3-Oxotetradecanoyl-CoA <=> (S)-3-Hydroxytetradecanoyl-CoA. (S)-3-Hydroxytetradecanoyl-CoA + NAD+ <=> 3-Oxotetradecanoyl-CoA + NADH (R04739, EC 1.1.1.211, 1.1.1.35). Catalysed by 3-hydroxyacyl-CoA dehydrogenase: HADH; enoyl-CoA hydratase / long-chain 3-hydroxyacyl-CoA dehydrogenase: HADHA.
Step 23: (S)-3-Hydroxytetradecanoyl-CoA <=> trans-Tetradec-2-enoyl-CoA. (S)-3-Hydroxytetradecanoyl-CoA <=> trans-Tetradec-2-enoyl-CoA + H2O (R04740, EC 4.2.1.17). Catalysed by enoyl-CoA hydratase: ECHS1; enoyl-CoA hydratase / long-chain 3-hydroxyacyl-CoA dehydrogenase: HADHA.
Step 24: trans-Tetradec-2-enoyl-CoA => Tetradecanoyl-CoA. Tetradecanoyl-CoA + NADP+ <=> trans-Tetradec-2-enoyl-CoA + NADPH + H+ (R03989, EC 1.3.1.38). Catalysed by mitochondrial enoyl-[acyl-carrier protein] reductase / trans-2-enoyl-CoA reductase: MECR.
Step 25: Tetradecanoyl-CoA + Acetyl-CoA => 3-Oxopalmitoyl-CoA. Tetradecanoyl-CoA + Acetyl-CoA <=> CoA + 3-Oxopalmitoyl-CoA (R03991, EC 2.3.1.16). Catalysed by acetyl-CoA acyltransferase 2: ACAA2; acetyl-CoA acyltransferase: HADHB.
Step 26: 3-Oxopalmitoyl-CoA <=> (S)-3-Hydroxyhexadecanoyl-CoA. (S)-3-Hydroxyhexadecanoyl-CoA + NAD+ <=> 3-Oxopalmitoyl-CoA + NADH + H+ (R04737, EC 1.1.1.211, 1.1.1.35). Catalysed by 3-hydroxyacyl-CoA dehydrogenase: HADH; enoyl-CoA hydratase / long-chain 3-hydroxyacyl-CoA dehydrogenase: HADHA.
Step 27: (S)-3-Hydroxyhexadecanoyl-CoA <=> trans-Hexadec-2-enoyl-CoA. (S)-3-Hydroxyhexadecanoyl-CoA <=> trans-Hexadec-2-enoyl-CoA + H2O (R04738, EC 4.2.1.17). Catalysed by enoyl-CoA hydratase: ECHS1; enoyl-CoA hydratase / long-chain 3-hydroxyacyl-CoA dehydrogenase: HADHA.
Step 28: trans-Hexadec-2-enoyl-CoA => Palmitoyl-CoA. Palmitoyl-CoA + NADP+ <=> trans-Hexadec-2-enoyl-CoA + NADPH + H+ (R01278, EC 1.3.1.38). Catalysed by mitochondrial enoyl-[acyl-carrier protein] reductase / trans-2-enoyl-CoA reductase: MECR.

## Further reactions
* Palmitoyl-CoA => Hexadecanoic acid. Palmitoyl-CoA + H2O <=> CoA + Hexadecanoic acid (R01274, EC 3.1.2.2, 3.1.2.22). Catalysed by acyl-coenzyme A thioesterase 1/2/4: 106848987, 106849008, 106849009; palmitoyl-protein thioesterase: PPT1 (106858764); acyl-coenzyme A thioesterase 7: ACOT7 (106857684).
* Malonyl-CoA + Very-long-chain acyl-CoA => Very-long-chain 3-oxoacyl-CoA. Very-long-chain acyl-CoA + Malonyl-CoA <=> Very-long-chain 3-oxoacyl-CoA + CO2 + CoA (R10825, EC 2.3.1.199). Catalysed by elongation of very long chain fatty acids protein 6: ELOVL6 (106854391), ELOVL3 (106855303); elongation of very long chain fatty acids protein 2: ELOVL2 (106854686); elongation of very long chain fatty acids protein 5: ELOVL5 (106849094); elongation of very long chain fatty acids protein 1: ELOVL1 (106850651); elongation of very long chain fatty acids protein 4: ELOVL4 (106849531), 106854954; elongation of very long chain fatty acids protein 7: ELOVL7 (106856470).
* Very-long-chain 3-oxoacyl-CoA => Very-long-chain (3R)-3-hydroxyacyl-CoA. Very-long-chain (3R)-3-hydroxyacyl-CoA + NADP+ <=> Very-long-chain 3-oxoacyl-CoA + NADPH + H+ (R10826, EC 1.1.1.330). Catalysed by 17beta-estradiol 17-dehydrogenase / very-long-chain 3-oxoacyl-CoA reductase: HSD17B12 (106851514).
* Very-long-chain (3R)-3-hydroxyacyl-CoA => Very-long-chain trans-2,3-dehydroacyl-CoA. Very-long-chain (3R)-3-hydroxyacyl-CoA <=> Very-long-chain trans-2,3-dehydroacyl-CoA + H2O (R10827, EC 4.2.1.134). Catalysed by very-long-chain (3R)-3-hydroxyacyl-CoA dehydratase: HACD4 (106849633), HACD2 (106850451), HACD3 (106852156), HACD1 (106863722).
* Very-long-chain trans-2,3-dehydroacyl-CoA => Long-chain acyl-CoA. Very-long-chain acyl-CoA + NADP+ <=> Very-long-chain trans-2,3-dehydroacyl-CoA + NADPH + H+ (R10828, EC 1.3.1.93). Catalysed by very-long-chain enoyl-CoA reductase: 106858024.
* Long-chain acyl-CoA => Long-chain fatty acid. Long-chain acyl-CoA + H2O <=> Long-chain fatty acid + CoA (R09450, EC 3.1.2.2). Catalysed by acyl-coenzyme A thioesterase 1/2/4: 106848987, 106849008, 106849009; acyl-coenzyme A thioesterase THEM4: THEM4 (106863862); acyl-coenzyme A thioesterase 7: ACOT7; acyl-coenzyme A thioesterase MBLAC2: MBLAC2 (106863637).

## Modules complete in this genome
* Fatty acid elongation in endoplasmic reticulum (M00415)
* Fatty acid elongation in mitochondria (M00085)
